tRNA modification in Pleomorphomonas SM30

Genome GCA_003966995.1 (Alphaproteobacteria); 33 of 67 orthologous groups present.

- DusA, tRNA-dihydrouridine synthase (COG0042; EC 1.3.1.91): OHA_1_00769 (BBE71199.1, 354 aa), OHA_1_01451 (BBE71866.1, 330 aa)
  (1) 5,6-dihydrouridine(20) in tRNA + NADP(+) = uridine(20) in tRNA + NADPH + H(+). (2) 5,6-dihydrouridine(20) in tRNA + NAD(+) = uridine(20) in tRNA + NADH + H(+)
- MiaA, tRNA A37 N6-isopentenylltransferase MiaA (COG0324; EC 2.5.1.75): OHA_1_04211 (BBE74578.1, 293 aa)
  adenosine(37) in tRNA + dimethylallyl diphosphate = N(6)-dimethylallyladenosine(37) in tRNA + diphosphate
- MiaB, tRNA A37 methylthiotransferase MiaB (COG0621; EC 2.8.4.3): OHA_1_00949 (BBE71375.1, 450 aa), OHA_1_03030 (BBE73419.1, 418 aa), OHA_1_03366 (BBE73750.1, 472 aa)
  N(6)-dimethylallyladenosine(37) in tRNA + (sulfur carrier)-SH + AH2 + 2 S-adenosyl-L-methionine = 2-methylsulfanyl-N(6)-dimethylallyladenosine(37) in tRNA + (sulfur carrier)-H + 5'-deoxyadenosine + L-methionine + A + S-adenosyl-L-homocysteine + 2 H(+)
- TsaB, tRNA A37 threonylcarbamoyladenosine modification protein TsaB (COG1214): OHA_1_03370 (BBE73754.1, 227 aa)
- TsaC, tRNA A37 threonylcarbamoyladenosine synthetase subunit TsaC/SUA5/YrdC (COG0009; EC 2.7.7.87): OHA_1_01750 (BBE72161.1, 333 aa)
  L-threonine + hydrogencarbonate + ATP = L-threonylcarbamoyladenylate + diphosphate + H2O
- TsaD, tRNA A37 threonylcarbamoyltransferase TsaD (COG0533; EC 2.3.1.234): OHA_1_03081 (BBE73468.1, 361 aa)
  L-threonylcarbamoyladenylate + adenosine(37) in tRNA = N(6)-L-threonylcarbamoyladenosine(37) in tRNA + AMP + H(+)
- TsaE, tRNA A37 threonylcarbamoyladenosine biosynthesis protein TsaE (COG0802): OHA_1_02959 (BBE73349.1, 500 aa)
- TrmB, tRNA G46 N7-methylase TrmB (COG0220; EC 2.1.1.33): OHA_1_03359 (BBE73743.1, 229 aa)
  guanosine(46) in tRNA + S-adenosyl-L-methionine = N(7)-methylguanosine(46) in tRNA + S-adenosyl-L-homocysteine
- TrmD, tRNA G37 N-methylase TrmD (COG0336; EC 2.1.1.228): OHA_1_03044 (BBE73433.1, 245 aa)
  guanosine(37) in tRNA + S-adenosyl-L-methionine = N(1)-methylguanosine(37) in tRNA + S-adenosyl-L-homocysteine + H(+)
- MnmA, tRNA U34 2-thiouridine synthase MnmA/TrmU, contains the PP-loop ATPase domain (COG0482; EC 2.8.1.13): OHA_1_02116 (BBE72521.1, 412 aa)
  S-sulfanyl-L-cysteinyl-[protein] + uridine(34) in tRNA + AH2 + ATP = 2-thiouridine(34) in tRNA + L-cysteinyl-[protein] + A + AMP + diphosphate + H(+)
- MnmE, tRNA U34 5-carboxymethylaminomethyl modifying GTPase MnmE/TrmE (COG0486): OHA_1_03002 (BBE73391.1, 439 aa)
- MnmG, tRNA U34 5-carboxymethylaminomethyl modifying enzyme MnmG/GidA (COG0445): OHA_1_03003 (BBE73392.1, 624 aa)
- PcnB, tRNA nucleotidyltransferase/poly(A) polymerase (COG0617; EC 2.7.7.72): OHA_1_01975 (BBE72385.1, 399 aa)
  a tRNA precursor + 2 CTP + ATP = a tRNA with a 3' CCA end + 3 diphosphate
- QueA, S-adenosylmethionine:tRNA-ribosyltransferase-isomerase (queuine synthetase) (COG0809; EC 2.4.99.17): OHA_1_00987 (BBE71413.1, 370 aa)
  7-aminomethyl-7-carbaguanosine(34) in tRNA + S-adenosyl-L-methionine = epoxyqueuosine(34) in tRNA + adenine + L-methionine + 2 H(+)
- QueG, Epoxyqueuosine reductase QueG (queuosine biosynthesis) (COG1600; EC 1.17.99.6): OHA_1_03316 (BBE73701.1, 339 aa)
  epoxyqueuosine(34) in tRNA + AH2 = queuosine(34) in tRNA + A + H2O
- SpoU, tRNA G18 (ribose-2'-O)-methylase SpoU (COG0566; EC 2.1.1.34): OHA_1_01023 (BBE71449.1, 267 aa), OHA_1_01217 (BBE71636.1, 271 aa), OHA_1_03372 (BBE73756.1, 277 aa)
  guanosine(18) in tRNA + S-adenosyl-L-methionine = 2'-O-methylguanosine(18) in tRNA + S-adenosyl-L-homocysteine + H(+)
- TadA, tRNA(Arg) A34 adenosine deaminase TadA (COG0590; EC 3.5.4.33): OHA_1_00481 (BBE70913.1, 162 aa), OHA_1_01859 (BBE72270.1, 163 aa)
  adenosine(34) in tRNA + H2O + H(+) = inosine(34) in tRNA + NH4(+)
- RluF, tRNA(Tyr)-35 pseudouridylate synthase RluF (COG1187): OHA_1_01860 (BBE72271.1, 689 aa)
- Tgt, Queuine/archaeosine tRNA-ribosyltransferase (COG0343; EC 2.4.2.29): OHA_1_00984 (BBE71410.1, 390 aa)
  7-aminomethyl-7-carbaguanine + guanosine(34) in tRNA = 7-aminomethyl-7-carbaguanosine(34) in tRNA + guanine
- TilS, tRNA(Ile)-lysidine synthase TilS/MesJ or tRNA-C32 2-thiocytidine synthase TtcA (COG0037; EC 6.3.4.19;EC 2.8.1.-): OHA_1_03685 (BBE74059.1, 419 aa)
  cytidine(34) in tRNA(Ile2) + L-lysine + ATP = lysidine(34) in tRNA(Ile2) + AMP + diphosphate + H(+)
- Trm4, tRNA-C34 or C48 C5-methylase Trm4/Trm9 (COG0144; EC:2.1.1.229;EC 2.1.1.-): OHA_1_00345 (BBE70778.1, 440 aa), OHA_1_01050 (BBE71475.1, 434 aa), OHA_1_02685 (BBE73079.1, 595 aa)
  5-(carboxymethyl)uridine(34) in tRNA + S-adenosyl-L-methionine = 5-(2-methoxy-2-oxoethyl)uridine(34) in tRNA + S-adenosyl-L-homocysteine
- Trm7, tRNA-C32/G34 (ribose-2'-O)-methylase Trm7 (COG0293; EC 2.1.1.205): OHA_1_01055 (BBE71480.1, 249 aa)
  cytidine(32)/guanosine(34) in tRNA + 2 S-adenosyl-L-methionine = 2'-O-methylcytidine(32)/2'-O-methylguanosine(34) in tRNA + 2 S-adenosyl-L-homocysteine + 2 H(+)
- TrmA, tRNA/tmRNA/rRNA uracil-C5-methylase, TrmA/RlmC/RlmD family (COG2265; EC 2.1.1.35;EC 2.1.1.189;EC 2.1.1.190): OHA_1_01774 (BBE72185.1, 409 aa)
  uridine(54) in tRNA + S-adenosyl-L-methionine = 5-methyluridine(54) in tRNA + S-adenosyl-L-homocysteine + H(+); uridine(747) in 23S rRNA + S-adenosyl-L-methionine = 5-methyluridine(747) in 23S rRNA + S-adenosyl-L-homocysteine + H(+); uridine(1939) in 23S rRNA + S-adenosyl-L-methionine = 5-methyluridine(1939) in 23S rRNA + S-adenosyl-L-homocysteine + H(+)
- TrmFO, Folate-dependent tRNA-U54 methylase TrmFO/GidA (COG1206; EC 2.1.1.74): OHA_1_00635 (BBE71065.1, 475 aa)
  (1) uridine(54) in tRNA + (6R)-5,10-methylene-5,6,7,8-tetrahydrofolate + NADH + H(+) = 5-methyluridine(54) in tRNA + (6S)-5,6,7,8-tetrahydrofolate + NAD(+). (2) uridine(54) in tRNA + (6R)-5,10-methylene-5,6,7,8-tetrahydrofolate + NADPH + H(+) = 5-methyluridine(54) in tRNA + (6S)-5,6,7,8-tetrahydrofolate + NADP(+)
- TrmJ, tRNA-C32,U32 (ribose-2'-O)-methylase TrmJ or a related methyltransferase (COG0565; EC 2.1.1.200): OHA_1_00017 (BBE70455.1, 276 aa)
  (1) cytidine(32) in tRNA + S-adenosyl-L-methionine = 2'-O-methylcytidine(32) in tRNA + S-adenosyl-L-homocysteine + H(+). (2) uridine(32) in tRNA + S-adenosyl-L-methionine = 2'-O-methyluridine(32) in tRNA + S-adenosyl-L-homocysteine + H(+)
- Dcm, tRNA-C38 C5-methylase DNMT2/TRDMT1 (COG0270; EC 2.1.1.204): OHA_1_00002 (BBE70440.1, 382 aa), OHA_1_03978 (BBE74347.1, 608 aa)
  cytidine(38) in tRNA + S-adenosyl-L-methionine = 5-methylcytidine(38) in tRNA + S-adenosyl-L-homocysteine + H(+)
- CmoM, tRNA-U34 5-carboxymethoxyuridine methylase CmoM (COG2227; EC:2.1.1.-): OHA_1_00050 (BBE70487.1, 244 aa), OHA_1_01503 (BBE71918.1, 267 aa), OHA_1_02037 (BBE72442.1, 417 aa), OHA_1_02522 (BBE72923.1, 237 aa), OHA_1_03456 (BBE73839.1, 246 aa)
- TapT, tRNA-U47 aminocarboxypropyltransferase TapT (COG1187; EC:2.5.1.25): OHA_1_01860 (BBE72271.1, 689 aa)
  a uridine in tRNA + S-adenosyl-L-methionine = a 3-[(3S)-3-amino-3-carboxypropyl]uridine in tRNA + S-methyl-5'-thioadenosine + H(+)
- TrmL, tRNA(Leu) C34 or U34 (ribose-2'-O)-methylase TrmL, contains SPOUT domain (COG0219; EC 2.1.1.207): OHA_1_01972 (BBE72382.1, 162 aa)
  (1) cytidine(34) in tRNA + S-adenosyl-L-methionine = 2'-O-methylcytidine(34) in tRNA + S-adenosyl-L-homocysteine + H(+). (2) 5-carboxymethylaminomethyluridine(34) in tRNA(Leu) + S-adenosyl-L-methionine = 5-carboxymethylaminomethyl-2'-O-methyluridine(34) in tRNA(Leu) + S-adenosyl-L-homocysteine + H(+)
- TrmN6, tRNA1(Val) A37 N6-methylase TrmN6 (COG4123; EC 2.1.1.223): OHA_1_00499 (BBE70930.1, 268 aa)
  adenosine(37) in tRNA1(Val) + S-adenosyl-L-methionine = N(6)-methyladenosine(37) in tRNA1(Val) + S-adenosyl-L-homocysteine + H(+)
- TrmO, tRNA (Thr-GGU) A37 N6-methylase (COG1720; EC 2.1.1.-): OHA_1_00233 (BBE70669.1, 172 aa)
- TruA, tRNA-U38,U39,U40 pseudouridine synthase TruA (COG0101; EC 5.4.99.12): OHA_1_02309 (BBE72711.1, 248 aa)
  uridine(38/39/40) in tRNA = pseudouridine(38/39/40) in tRNA
- TruB, tRNA-U55 pseudouridine synthase TruB (COG0130; EC 5.4.99.25): OHA_1_03347 (BBE73731.1, 347 aa)
  uridine(55) in tRNA = pseudouridine(55) in tRNA
Not found in this genome: MiaE (COG4445), TcdA (COG1179), Bud32 (COG3642), Pcc1 (COG2892), Trm11 (COG1041), MnmC (COG4121), QueC (COG0603), QueD (COG0720), QueE (COG0602), QueFC (COG0780), CCA1 (COG1746), Cgi121 (COG1617), Gcd14 (COG2519), Pus10 (COG1258), SEN2 (COG1676), SelU (COG2603), Tan1 (COG1818), Thg1 (COG4021), TiaS (COG1571), TmcA (COG1444), TmcAL (COG1323), Trl1 (COG5324), Trm5 (COG2520), CmoB (COG0500), TrmK (COG2384), TrmR (COG4122), TrmY (COG1901), Trm1 (COG1867), Trm10 (COG2419), Trm14 (COG0116), TruD (COG0585), Tyw1 (COG0731), Tyw3 (COG1590),  (COG2117)
